Jcr4S04809.10 targets (part 2 of 7)
Jatropha curcas, PlantRegMap

Method: promoter scan with the factor's binding motif, no further support

Genes with the motif in their promoter, continued:
Jcr4S00481.90, Jcr4S00483.110, Jcr4S00483.80, Jcr4S00484.10, Jcr4S00484.110, Jcr4S00484.50, Jcr4S00485.40, Jcr4S00486.10, Jcr4S00487.30, Jcr4S00488.10, Jcr4S00489.10, Jcr4S00489.30, Jcr4S00489.60, Jcr4S00489.70, Jcr4S00489.80, Jcr4S00491.10, Jcr4S00491.40, Jcr4S00491.90, Jcr4S00492.10, Jcr4S00492.40, Jcr4S00493.20, Jcr4S00495.60, Jcr4S00496.10, Jcr4S00496.20, Jcr4S00497.130,
Jcr4S00497.80, Jcr4S00499.40, Jcr4S00499.50, Jcr4S00501.10, Jcr4S00501.30, Jcr4S00501.80, Jcr4S00502.10, Jcr4S00502.30, Jcr4S00502.40, Jcr4S00502.60, Jcr4S00503.20, Jcr4S00504.10, Jcr4S00504.120, Jcr4S00504.140, Jcr4S00504.30, Jcr4S00504.50, Jcr4S00504.60, Jcr4S00505.20, Jcr4S00505.50, Jcr4S00505.60, Jcr4S00507.10, Jcr4S00507.20, Jcr4S00508.100, Jcr4S00508.110, Jcr4S00508.20,
Jcr4S00508.40, Jcr4S00508.50, Jcr4S00508.60, Jcr4S00508.70, Jcr4S00510.20, Jcr4S00510.80, Jcr4S00511.10, Jcr4S00512.100, Jcr4S00513.20, Jcr4S00513.50, Jcr4S00513.70, Jcr4S00514.10, Jcr4S00514.130, Jcr4S00514.150, Jcr4S00514.160, Jcr4S00514.170, Jcr4S00514.30, Jcr4S00514.50, Jcr4S00514.70, Jcr4S00514.90, Jcr4S00515.10, Jcr4S00516.100, Jcr4S00516.40, Jcr4S00516.50, Jcr4S00517.60,
Jcr4S00517.70, Jcr4S00520.130, Jcr4S00520.140, Jcr4S00520.70, Jcr4S00521.10, Jcr4S00521.20, Jcr4S00522.20, Jcr4S00522.50, Jcr4S00523.40, Jcr4S00523.60, Jcr4S00524.100, Jcr4S00524.110, Jcr4S00524.120, Jcr4S00524.150, Jcr4S00524.20, Jcr4S00524.30, Jcr4S00524.40, Jcr4S00524.90, Jcr4S00528.100, Jcr4S00528.20, Jcr4S00528.80, Jcr4S00529.10, Jcr4S00529.110, Jcr4S00529.130, Jcr4S00529.40,
Jcr4S00530.10, Jcr4S00532.30, Jcr4S00532.60, Jcr4S00534.110, Jcr4S00534.30, Jcr4S00535.10, Jcr4S00535.110, Jcr4S00535.130, Jcr4S00536.10, Jcr4S00536.30, Jcr4S00536.40, Jcr4S00536.50, Jcr4S00537.10, Jcr4S00537.30, Jcr4S00537.40, Jcr4S00537.50, Jcr4S00537.70, Jcr4S00538.100, Jcr4S00538.110, Jcr4S00538.40, Jcr4S00538.50, Jcr4S00538.70, Jcr4S00538.80, Jcr4S00539.10, Jcr4S00539.100,
Jcr4S00539.140, Jcr4S00539.30, Jcr4S00539.40, Jcr4S00539.50, Jcr4S00539.60, Jcr4S00539.70, Jcr4S00540.10, Jcr4S00540.110, Jcr4S00540.40, Jcr4S00540.70, Jcr4S00541.120, Jcr4S00541.50, Jcr4S00541.60, Jcr4S00541.80, Jcr4S00541.90, Jcr4S00542.110, Jcr4S00542.120, Jcr4S00542.20, Jcr4S00542.90, Jcr4S00543.130, Jcr4S00543.140, Jcr4S00543.160, Jcr4S00543.30, Jcr4S00543.80, Jcr4S00544.10,
Jcr4S00544.30, Jcr4S00545.10, Jcr4S00545.60, Jcr4S00545.80, Jcr4S00546.10, Jcr4S00546.30, Jcr4S00546.40, Jcr4S00548.30, Jcr4S00549.20, Jcr4S00551.10, Jcr4S00552.10, Jcr4S00552.110, Jcr4S00552.120, Jcr4S00552.130, Jcr4S00552.140, Jcr4S00552.150, Jcr4S00552.160, Jcr4S00552.170, Jcr4S00552.190, Jcr4S00552.20, Jcr4S00555.10, Jcr4S00555.40, Jcr4S00555.50, Jcr4S00557.10, Jcr4S00558.10,
Jcr4S00558.100, Jcr4S00558.110, Jcr4S00558.120, Jcr4S00558.60, Jcr4S00558.80, Jcr4S00559.30, Jcr4S00560.130, Jcr4S00560.50, Jcr4S00560.80, Jcr4S00561.20, Jcr4S00561.30, Jcr4S00561.40, Jcr4S00561.60, Jcr4S00561.80, Jcr4S00562.100, Jcr4S00562.130, Jcr4S00562.140, Jcr4S00562.20, Jcr4S00562.60, Jcr4S00562.70, Jcr4S00562.90, Jcr4S00563.40, Jcr4S00563.50, Jcr4S00565.10, Jcr4S00566.50,
Jcr4S00566.60, Jcr4S00567.60, Jcr4S00568.30, Jcr4S00570.10, Jcr4S00570.100, Jcr4S00570.120, Jcr4S00570.30, Jcr4S00570.60, Jcr4S00572.10, Jcr4S00572.40, Jcr4S00572.70, Jcr4S00573.30, Jcr4S00573.50, Jcr4S00573.60, Jcr4S00573.80, Jcr4S00574.140, Jcr4S00574.20, Jcr4S00574.60, Jcr4S00574.90, Jcr4S00575.10, Jcr4S00575.40, Jcr4S00575.50, Jcr4S00575.60, Jcr4S00575.90, Jcr4S00576.100,
Jcr4S00576.110, Jcr4S00576.130, Jcr4S00576.40, Jcr4S00577.100, Jcr4S00577.110, Jcr4S00577.120, Jcr4S00577.40, Jcr4S00577.50, Jcr4S00577.70, Jcr4S00577.80, Jcr4S00577.90, Jcr4S00578.30, Jcr4S00578.80, Jcr4S00579.20, Jcr4S00579.40, Jcr4S00580.10, Jcr4S00580.50, Jcr4S00582.10, Jcr4S00582.110, Jcr4S00582.140, Jcr4S00582.50, Jcr4S00582.70, Jcr4S00582.80, Jcr4S00583.120, Jcr4S00583.140,
Jcr4S00583.20, Jcr4S00583.60, Jcr4S00583.80, Jcr4S00584.10, Jcr4S00584.140, Jcr4S00584.40, Jcr4S00584.50, Jcr4S00584.70, Jcr4S00584.80, Jcr4S00585.20, Jcr4S00585.30, Jcr4S00585.40, Jcr4S00585.50, Jcr4S00585.60, Jcr4S00585.70, Jcr4S00585.80, Jcr4S00586.10, Jcr4S00586.60, Jcr4S00586.70, Jcr4S00586.90, Jcr4S00587.100, Jcr4S00587.110, Jcr4S00587.120, Jcr4S00587.20, Jcr4S00587.40,
Jcr4S00587.90, Jcr4S00588.20, Jcr4S00588.30, Jcr4S00588.70, Jcr4S00588.80, Jcr4S00590.20, Jcr4S00590.30, Jcr4S00590.60, Jcr4S00590.70, Jcr4S00591.10, Jcr4S00591.100, Jcr4S00591.130, Jcr4S00591.20, Jcr4S00591.60, Jcr4S00591.70, Jcr4S00591.80, Jcr4S00591.90, Jcr4S00592.10, Jcr4S00592.20, Jcr4S00592.80, Jcr4S00592.90, Jcr4S00593.10, Jcr4S00593.110, Jcr4S00593.120, Jcr4S00593.150,
Jcr4S00593.30, Jcr4S00594.40, Jcr4S00594.90, Jcr4S00596.40, Jcr4S00596.50, Jcr4S00599.110, Jcr4S00599.60, Jcr4S00599.80, Jcr4S00600.40, Jcr4S00600.80, Jcr4S00600.90, Jcr4S00601.30, Jcr4S00601.40, Jcr4S00602.120, Jcr4S00602.130, Jcr4S00602.140, Jcr4S00602.60, Jcr4S00602.90, Jcr4S00603.10, Jcr4S00603.100, Jcr4S00603.110, Jcr4S00603.120, Jcr4S00603.130, Jcr4S00603.20, Jcr4S00603.40,
Jcr4S00605.100, Jcr4S00605.30, Jcr4S00605.40, Jcr4S00605.60, Jcr4S00606.10, Jcr4S00606.40, Jcr4S00606.50, Jcr4S00606.60, Jcr4S00606.70, Jcr4S00608.10, Jcr4S00608.100, Jcr4S00608.20, Jcr4S00608.30, Jcr4S00608.60, Jcr4S00608.90, Jcr4S00609.10, Jcr4S00610.10, Jcr4S00610.120, Jcr4S00610.130, Jcr4S00610.150, Jcr4S00610.160, Jcr4S00610.20, Jcr4S00610.30, Jcr4S00610.90, Jcr4S00611.10,
Jcr4S00611.100, Jcr4S00611.60, Jcr4S00612.10, Jcr4S00614.20, Jcr4S00615.40, Jcr4S00615.60, Jcr4S00616.100, Jcr4S00616.110, Jcr4S00616.20, Jcr4S00616.50, Jcr4S00616.70, Jcr4S00617.10, Jcr4S00617.100, Jcr4S00617.140, Jcr4S00617.150, Jcr4S00617.160, Jcr4S00617.30, Jcr4S00617.60, Jcr4S00617.70, Jcr4S00617.80, Jcr4S00618.110, Jcr4S00618.130, Jcr4S00618.20, Jcr4S00618.50, Jcr4S00618.60,
Jcr4S00618.70, Jcr4S00618.80, Jcr4S00619.110, Jcr4S00619.120, Jcr4S00619.130, Jcr4S00619.30, Jcr4S00619.50, Jcr4S00619.90, Jcr4S00621.40, Jcr4S00621.60, Jcr4S00622.120, Jcr4S00622.50, Jcr4S00623.10, Jcr4S00623.20, Jcr4S00623.40, Jcr4S00624.10, Jcr4S00625.10, Jcr4S00625.20, Jcr4S00626.30, Jcr4S00626.40, Jcr4S00626.50, Jcr4S00627.10, Jcr4S00627.40, Jcr4S00628.10, Jcr4S00628.120,
Jcr4S00628.130, Jcr4S00628.140, Jcr4S00628.160, Jcr4S00628.20, Jcr4S00628.60, Jcr4S00629.100, Jcr4S00629.110, Jcr4S00629.50, Jcr4S00629.60, Jcr4S00630.10, Jcr4S00630.20, Jcr4S00631.20, Jcr4S00631.40, Jcr4S00631.70, Jcr4S00631.80, Jcr4S00632.100, Jcr4S00632.30, Jcr4S00632.40, Jcr4S00632.60, Jcr4S00633.20, Jcr4S00633.40, Jcr4S00633.50, Jcr4S00633.70, Jcr4S00634.10, Jcr4S00635.40,
Jcr4S00635.70, Jcr4S00636.10, Jcr4S00637.100, Jcr4S00637.30, Jcr4S00637.50, Jcr4S00637.80, Jcr4S00637.90, Jcr4S00639.40, Jcr4S00641.30, Jcr4S00642.100, Jcr4S00642.30, Jcr4S00642.40, Jcr4S00642.50, Jcr4S00642.60, Jcr4S00642.70, Jcr4S00642.80, Jcr4S00643.20, Jcr4S00643.30, Jcr4S00643.40, Jcr4S00643.60, Jcr4S00645.40, Jcr4S00645.60, Jcr4S00646.110, Jcr4S00647.10, Jcr4S00647.100,
Jcr4S00647.180, Jcr4S00647.40, Jcr4S00647.60, Jcr4S00647.70, Jcr4S00647.80, Jcr4S00647.90, Jcr4S00648.30, Jcr4S00648.40, Jcr4S00648.50, Jcr4S00648.60, Jcr4S00648.70, Jcr4S00649.120, Jcr4S00649.30, Jcr4S00649.40, Jcr4S00649.50, Jcr4S00649.60, Jcr4S00649.70, Jcr4S00649.90, Jcr4S00651.110, Jcr4S00651.40, Jcr4S00651.50, Jcr4S00652.20, Jcr4S00653.30, Jcr4S00653.40, Jcr4S00653.50,
Jcr4S00654.30, Jcr4S00654.60, Jcr4S00655.10, Jcr4S00655.20, Jcr4S00655.30, Jcr4S00655.40, Jcr4S00655.70, Jcr4S00655.80, Jcr4S00656.60, Jcr4S00658.10, Jcr4S00659.10, Jcr4S00659.20, Jcr4S00660.50, Jcr4S00661.10, Jcr4S00661.50, Jcr4S00664.10, Jcr4S00664.100, Jcr4S00664.130, Jcr4S00665.10, Jcr4S00665.100, Jcr4S00665.110, Jcr4S00665.120, Jcr4S00665.130, Jcr4S00665.20, Jcr4S00665.30,
Jcr4S00665.80, Jcr4S00665.90, Jcr4S00666.40, Jcr4S00667.40, Jcr4S00667.50, Jcr4S00667.90, Jcr4S00668.120, Jcr4S00668.60, Jcr4S00668.70, Jcr4S00668.80, Jcr4S00669.30, Jcr4S00669.40, Jcr4S00670.110, Jcr4S00670.80, Jcr4S00671.10, Jcr4S00671.20, Jcr4S00671.30, Jcr4S00672.10, Jcr4S00672.20, Jcr4S00672.30, Jcr4S00672.70, Jcr4S00672.80, Jcr4S00672.90, Jcr4S00673.30, Jcr4S00673.40,
Jcr4S00674.110, Jcr4S00674.40, Jcr4S00674.50, Jcr4S00674.60, Jcr4S00675.30, Jcr4S00675.40, Jcr4S00677.20, Jcr4S00677.30, Jcr4S00677.60, Jcr4S00677.70, Jcr4S00679.10, Jcr4S00679.100, Jcr4S00679.130, Jcr4S00679.20, Jcr4S00679.30, Jcr4S00679.50, Jcr4S00679.60, Jcr4S00682.10, Jcr4S00684.20, Jcr4S00684.30, Jcr4S00685.10, Jcr4S00685.60, Jcr4S00685.70, Jcr4S00685.90, Jcr4S00686.100,
Jcr4S00686.140, Jcr4S00686.160, Jcr4S00686.40, Jcr4S00687.30, Jcr4S00687.40, Jcr4S00688.10, Jcr4S00688.110, Jcr4S00688.120, Jcr4S00688.40, Jcr4S00688.60, Jcr4S00688.70, Jcr4S00690.50, Jcr4S00691.10, Jcr4S00691.50, Jcr4S00692.10, Jcr4S00693.40, Jcr4S00695.20, Jcr4S00699.20, Jcr4S00699.50, Jcr4S00699.80, Jcr4S00700.10, Jcr4S00700.100, Jcr4S00700.110, Jcr4S00700.40, Jcr4S00700.60,
Jcr4S00701.20, Jcr4S00701.50, Jcr4S00702.20, Jcr4S00702.30, Jcr4S00702.40, Jcr4S00703.30, Jcr4S00703.40, Jcr4S00704.100, Jcr4S00704.60, Jcr4S00704.80, Jcr4S00705.20, Jcr4S00706.110, Jcr4S00706.40, Jcr4S00706.90, Jcr4S00707.20, Jcr4S00707.30, Jcr4S00707.50, Jcr4S00708.10, Jcr4S00708.60, Jcr4S00709.30, Jcr4S00709.50, Jcr4S00711.20, Jcr4S00711.50, Jcr4S00711.60, Jcr4S00711.80,
Jcr4S00712.10, Jcr4S00712.100, Jcr4S00712.110, Jcr4S00712.120, Jcr4S00712.70, Jcr4S00712.90, Jcr4S00713.20, Jcr4S00713.40, Jcr4S00713.50, Jcr4S00713.60, Jcr4S00713.70, Jcr4S00713.80, Jcr4S00715.90, Jcr4S00716.20, Jcr4S00716.30, Jcr4S00716.40, Jcr4S00716.50, Jcr4S00716.60, Jcr4S00717.10, Jcr4S00717.90, Jcr4S00718.30, Jcr4S00719.100, Jcr4S00719.120, Jcr4S00719.140, Jcr4S00720.10,
Jcr4S00720.20, Jcr4S00720.40, Jcr4S00720.80, Jcr4S00720.90, Jcr4S00721.110, Jcr4S00721.30, Jcr4S00721.40, Jcr4S00721.60, Jcr4S00721.70, Jcr4S00721.90, Jcr4S00723.30, Jcr4S00724.110, Jcr4S00724.20, Jcr4S00724.40, Jcr4S00724.60, Jcr4S00725.20, Jcr4S00725.90, Jcr4S00730.100, Jcr4S00730.110, Jcr4S00730.30, Jcr4S00730.40, Jcr4S00730.70, Jcr4S00730.80, Jcr4S00731.30, Jcr4S00732.10,
Jcr4S00732.30, Jcr4S00732.40, Jcr4S00732.50, Jcr4S00732.60, Jcr4S00732.70, Jcr4S00732.80, Jcr4S00733.30, Jcr4S00733.50, Jcr4S00733.60, Jcr4S00733.70, Jcr4S00733.80, Jcr4S00734.10, Jcr4S00735.30, Jcr4S00735.40, Jcr4S00735.80, Jcr4S00736.120, Jcr4S00736.140, Jcr4S00736.160, Jcr4S00737.60, Jcr4S00737.80, Jcr4S00737.90, Jcr4S00739.20, Jcr4S00739.70, Jcr4S00740.10, Jcr4S00742.100,
Jcr4S00742.30, Jcr4S00742.60, Jcr4S00742.70, Jcr4S00742.90, Jcr4S00743.50, Jcr4S00743.60, Jcr4S00745.130, Jcr4S00745.140, Jcr4S00745.150, Jcr4S00745.70, Jcr4S00745.80, Jcr4S00747.20, Jcr4S00747.30, Jcr4S00749.10, Jcr4S00749.40, Jcr4S00750.10, Jcr4S00750.100, Jcr4S00750.110, Jcr4S00750.20, Jcr4S00750.50, Jcr4S00750.60, Jcr4S00752.100, Jcr4S00752.110, Jcr4S00752.20, Jcr4S00752.40,
Jcr4S00752.80, Jcr4S00752.90, Jcr4S00754.10, Jcr4S00757.30, Jcr4S00757.40, Jcr4S00758.20, Jcr4S00759.10, Jcr4S00760.20, Jcr4S00760.50, Jcr4S00761.10, Jcr4S00761.30, Jcr4S00763.10, Jcr4S00766.10, Jcr4S00766.30, Jcr4S00768.20, Jcr4S00769.110, Jcr4S00769.20, Jcr4S00769.50, Jcr4S00769.60, Jcr4S00769.80, Jcr4S00769.90, Jcr4S00770.10, Jcr4S00770.100, Jcr4S00770.120, Jcr4S00770.130,
Jcr4S00770.60, Jcr4S00770.80, Jcr4S00772.20, Jcr4S00772.40, Jcr4S00773.30, Jcr4S00773.70, Jcr4S00774.10, Jcr4S00774.20, Jcr4S00775.40, Jcr4S00776.110, Jcr4S00776.20, Jcr4S00777.30, Jcr4S00778.20, Jcr4S00778.30, Jcr4S00778.40, Jcr4S00778.60, Jcr4S00779.10, Jcr4S00779.50, Jcr4S00779.70, Jcr4S00779.80, Jcr4S00780.30, Jcr4S00780.40, Jcr4S00781.10, Jcr4S00781.20, Jcr4S00782.100,
Jcr4S00782.30, Jcr4S00783.10, Jcr4S00783.20, Jcr4S00783.50, Jcr4S00784.10, Jcr4S00784.100, Jcr4S00784.30, Jcr4S00784.70, Jcr4S00785.110, Jcr4S00785.20, Jcr4S00785.70, Jcr4S00786.10, Jcr4S00786.60, Jcr4S00786.70, Jcr4S00787.40, Jcr4S00787.50, Jcr4S00788.10, Jcr4S00788.100, Jcr4S00788.140, Jcr4S00788.20, Jcr4S00788.50, Jcr4S00788.70, Jcr4S00789.10, Jcr4S00790.50, Jcr4S00790.60,
Jcr4S00791.10, Jcr4S00792.10, Jcr4S00793.20, Jcr4S00793.90, Jcr4S00794.10, Jcr4S00796.30, Jcr4S00796.40, Jcr4S00796.60, Jcr4S00798.50, Jcr4S00798.80, Jcr4S00799.10, Jcr4S00799.30, Jcr4S00799.40, Jcr4S00799.60, Jcr4S00799.80, Jcr4S00799.90, Jcr4S00801.30, Jcr4S00803.100, Jcr4S00803.30, Jcr4S00803.60, Jcr4S00804.20, Jcr4S00804.60, Jcr4S00804.70, Jcr4S00805.10, Jcr4S00805.110,
Jcr4S00805.130, Jcr4S00805.40, Jcr4S00805.50, Jcr4S00805.70, Jcr4S00805.90, Jcr4S00806.20, Jcr4S00806.30, Jcr4S00807.10, Jcr4S00811.120, Jcr4S00811.70, Jcr4S00811.80, Jcr4S00812.20, Jcr4S00814.10, Jcr4S00815.10, Jcr4S00816.60, Jcr4S00816.70, Jcr4S00816.80, Jcr4S00816.90, Jcr4S00817.20, Jcr4S00817.40, Jcr4S00818.130, Jcr4S00818.160, Jcr4S00818.180, Jcr4S00818.60, Jcr4S00818.70,
Jcr4S00819.10, Jcr4S00820.20, Jcr4S00820.50, Jcr4S00820.70, Jcr4S00821.40, Jcr4S00822.30, Jcr4S00823.10, Jcr4S00823.50, Jcr4S00824.20, Jcr4S00825.10, Jcr4S00826.10, Jcr4S00828.20, Jcr4S00828.30, Jcr4S00828.50, Jcr4S00828.70, Jcr4S00828.80, Jcr4S00829.20, Jcr4S00832.20, Jcr4S00832.40, Jcr4S00832.50, Jcr4S00832.70, Jcr4S00833.20, Jcr4S00834.10, Jcr4S00834.20, Jcr4S00835.30,
Jcr4S00836.30, Jcr4S00836.50, Jcr4S00836.70, Jcr4S00836.90, Jcr4S00838.30, Jcr4S00839.10, Jcr4S00841.120, Jcr4S00841.20, Jcr4S00841.40, Jcr4S00841.50, Jcr4S00841.80, Jcr4S00842.20, Jcr4S00842.60, Jcr4S00842.70, Jcr4S00843.70, Jcr4S00843.90, Jcr4S00844.50, Jcr4S00844.60, Jcr4S00845.100, Jcr4S00845.30, Jcr4S00846.30, Jcr4S00846.80, Jcr4S00848.20, Jcr4S00848.30, Jcr4S00848.80,
Jcr4S00848.90, Jcr4S00850.10, Jcr4S00850.30, Jcr4S00851.100, Jcr4S00851.20, Jcr4S00851.30, Jcr4S00851.70, Jcr4S00851.80, Jcr4S00852.20, Jcr4S00852.40, Jcr4S00852.50, Jcr4S00852.70, Jcr4S00852.80, Jcr4S00852.90, Jcr4S00853.30, Jcr4S00855.110, Jcr4S00855.60, Jcr4S00855.80, Jcr4S00856.30, Jcr4S00856.70, Jcr4S00856.90, Jcr4S00857.10, Jcr4S00858.40, Jcr4S00858.60, Jcr4S00859.20,
Jcr4S00859.30, Jcr4S00860.20, Jcr4S00861.20, Jcr4S00862.40, Jcr4S00862.50, Jcr4S00863.10, Jcr4S00863.60, Jcr4S00863.70, Jcr4S00865.10, Jcr4S00866.10, Jcr4S00866.100, Jcr4S00866.20, Jcr4S00866.50, Jcr4S00867.50, Jcr4S00867.70, Jcr4S00867.80, Jcr4S00867.90, Jcr4S00868.120, Jcr4S00868.50, Jcr4S00868.60, Jcr4S00868.90, Jcr4S00871.10, Jcr4S00871.40, Jcr4S00871.60, Jcr4S00871.70,
Jcr4S00872.20, Jcr4S00872.50, Jcr4S00874.40, Jcr4S00874.60, Jcr4S00874.70, Jcr4S00875.10, Jcr4S00877.10, Jcr4S00877.20, Jcr4S00877.30, Jcr4S00878.10, Jcr4S00879.30, Jcr4S00880.20, Jcr4S00880.30, Jcr4S00880.60, Jcr4S00882.30, Jcr4S00882.40, Jcr4S00884.10, Jcr4S00885.10, Jcr4S00888.20, Jcr4S00889.30, Jcr4S00889.50, Jcr4S00889.80, Jcr4S00891.20, Jcr4S00891.30, Jcr4S00891.80,
Jcr4S00892.50, Jcr4S00893.20, Jcr4S00893.50, Jcr4S00893.70, Jcr4S00895.30, Jcr4S00896.10, Jcr4S00898.20, Jcr4S00898.30, Jcr4S00898.40, Jcr4S00898.60, Jcr4S00898.70, Jcr4S00899.120, Jcr4S00899.30, Jcr4S00899.50, Jcr4S00899.80, Jcr4S00900.30, Jcr4S00900.60, Jcr4S00901.10, Jcr4S00902.30, Jcr4S00902.40, Jcr4S00903.30, Jcr4S00904.10, Jcr4S00904.100, Jcr4S00904.50, Jcr4S00904.60,
Jcr4S00904.80, Jcr4S00904.90, Jcr4S00905.50, Jcr4S00905.60, Jcr4S00905.70, Jcr4S00906.30, Jcr4S00907.30, Jcr4S00909.100, Jcr4S00909.30, Jcr4S00909.50, Jcr4S00909.80, Jcr4S00910.100, Jcr4S00910.30, Jcr4S00910.60, Jcr4S00910.90, Jcr4S00911.10, Jcr4S00911.20, Jcr4S00911.30, Jcr4S00911.50, Jcr4S00911.70, Jcr4S00913.100, Jcr4S00913.20, Jcr4S00913.40, Jcr4S00914.10, Jcr4S00914.20,
Jcr4S00914.30, Jcr4S00915.20, Jcr4S00915.30, Jcr4S00916.10, Jcr4S00916.20, Jcr4S00916.40, Jcr4S00916.80, Jcr4S00916.90, Jcr4S00917.30, Jcr4S00917.40, Jcr4S00917.50, Jcr4S00918.10, Jcr4S00918.30, Jcr4S00919.30, Jcr4S00920.10, Jcr4S00920.40, Jcr4S00921.10, Jcr4S00921.40, Jcr4S00921.50, Jcr4S00921.70, Jcr4S00921.80, Jcr4S00922.110, Jcr4S00922.20, Jcr4S00922.30, Jcr4S00922.60,
Jcr4S00922.70, Jcr4S00922.90, Jcr4S00923.10, Jcr4S00924.100, Jcr4S00924.70, Jcr4S00925.20, Jcr4S00925.40, Jcr4S00925.50, Jcr4S00926.20, Jcr4S00926.40, Jcr4S00927.10, Jcr4S00928.10, Jcr4S00928.20, Jcr4S00929.20, Jcr4S00929.40, Jcr4S00931.40, Jcr4S00933.10, Jcr4S00933.70, Jcr4S00934.10, Jcr4S00934.30, Jcr4S00934.40, Jcr4S00934.50, Jcr4S00935.20, Jcr4S00937.100, Jcr4S00937.110,
Jcr4S00937.80, Jcr4S00938.10, Jcr4S00938.40, Jcr4S00938.60, Jcr4S00939.10, Jcr4S00940.20, Jcr4S00940.30, Jcr4S00940.40, Jcr4S00940.60, Jcr4S00940.70, Jcr4S00940.80, Jcr4S00941.10, Jcr4S00943.30, Jcr4S00944.10, Jcr4S00944.30, Jcr4S00945.30, Jcr4S00946.20, Jcr4S00947.100, Jcr4S00947.110, Jcr4S00947.50, Jcr4S00947.70, Jcr4S00947.80, Jcr4S00948.90, Jcr4S00951.50, Jcr4S00951.70,
Jcr4S00953.20, Jcr4S00953.30, Jcr4S00953.60, Jcr4S00954.20, Jcr4S00955.30, Jcr4S00956.10, Jcr4S00957.50, Jcr4S00958.20, Jcr4S00958.30, Jcr4S00959.10, Jcr4S00959.20, Jcr4S00960.30, Jcr4S00961.10, Jcr4S00961.30, Jcr4S00962.40, Jcr4S00962.60, Jcr4S00963.40, Jcr4S00963.50, Jcr4S00964.10, Jcr4S00964.20, Jcr4S00964.30, Jcr4S00964.40, Jcr4S00966.40, Jcr4S00967.30, Jcr4S00967.40,
Jcr4S00967.50, Jcr4S00967.60, Jcr4S00968.40, Jcr4S00969.30, Jcr4S00969.50, Jcr4S00969.60, Jcr4S00970.10, Jcr4S00971.10, Jcr4S00971.120, Jcr4S00971.40, Jcr4S00971.50, Jcr4S00971.60, Jcr4S00971.70, Jcr4S00971.80, Jcr4S00972.20, Jcr4S00973.20, Jcr4S00973.50, Jcr4S00975.10, Jcr4S00975.20, Jcr4S00975.40, Jcr4S00976.30, Jcr4S00977.10, Jcr4S00977.30, Jcr4S00978.30, Jcr4S00978.50,
Jcr4S00978.70, Jcr4S00979.10, Jcr4S00982.100, Jcr4S00982.110, Jcr4S00982.60, Jcr4S00982.70, Jcr4S00982.90, Jcr4S00983.30, Jcr4S00983.60, Jcr4S00984.50, Jcr4S00984.60, Jcr4S00985.10, Jcr4S00985.20, Jcr4S00985.30, Jcr4S00985.40, Jcr4S00987.20, Jcr4S00987.40, Jcr4S00988.20, Jcr4S00988.50, Jcr4S00988.70, Jcr4S00989.30, Jcr4S00989.40, Jcr4S00989.50, Jcr4S00990.60, Jcr4S00991.10,
Jcr4S00991.20, Jcr4S00991.30, Jcr4S00991.40, Jcr4S00992.10, Jcr4S00993.10, Jcr4S00993.50, Jcr4S00993.70, Jcr4S00994.10, Jcr4S00994.20, Jcr4S00995.10, Jcr4S00995.70, Jcr4S00996.10, Jcr4S00998.80, Jcr4S01001.50, Jcr4S01002.20, Jcr4S01003.20, Jcr4S01003.40, Jcr4S01004.20, Jcr4S01004.30, Jcr4S01005.10, Jcr4S01006.10, Jcr4S01008.10, Jcr4S01008.20, Jcr4S01008.60, Jcr4S01008.70,
Jcr4S01009.10, Jcr4S01009.20, Jcr4S01011.10, Jcr4S01011.60, Jcr4S01012.40, Jcr4S01014.40, Jcr4S01014.50, Jcr4S01014.80, Jcr4S01014.90, Jcr4S01015.100, Jcr4S01015.130, Jcr4S01015.40, Jcr4S01017.80, Jcr4S01018.60, Jcr4S01018.80, Jcr4S01019.20, Jcr4S01019.30, Jcr4S01019.40, Jcr4S01019.50, Jcr4S01019.70, Jcr4S01020.60, Jcr4S01022.10, Jcr4S01022.20, Jcr4S01023.10, Jcr4S01023.40,
Jcr4S01023.80, Jcr4S01024.40, Jcr4S01025.10, Jcr4S01025.20, Jcr4S01025.60, Jcr4S01026.10, Jcr4S01026.20, Jcr4S01026.50, Jcr4S01026.70, Jcr4S01026.90, Jcr4S01028.20, Jcr4S01028.30, Jcr4S01028.40, Jcr4S01029.10, Jcr4S01029.30, Jcr4S01029.40, Jcr4S01030.10, Jcr4S01030.20, Jcr4S01030.40, Jcr4S01030.50, Jcr4S01030.70, Jcr4S01030.80, Jcr4S01032.30, Jcr4S01032.40, Jcr4S01035.30,
Jcr4S01035.40, Jcr4S01036.10, Jcr4S01037.10, Jcr4S01037.20, Jcr4S01037.30, Jcr4S01037.50, Jcr4S01037.60, Jcr4S01038.110, Jcr4S01038.20, Jcr4S01038.40, Jcr4S01038.50, Jcr4S01038.60, Jcr4S01039.30, Jcr4S01040.10, Jcr4S01040.30, Jcr4S01040.50, Jcr4S01041.10, Jcr4S01043.50, Jcr4S01043.60, Jcr4S01043.70, Jcr4S01045.30, Jcr4S01045.50, Jcr4S01045.60, Jcr4S01045.80, Jcr4S01047.30,
Jcr4S01048.20, Jcr4S01048.30, Jcr4S01048.40, Jcr4S01050.10, Jcr4S01050.20, Jcr4S01050.30, Jcr4S01052.10, Jcr4S01052.40, Jcr4S01054.10, Jcr4S01054.60, Jcr4S01056.10, Jcr4S01056.20, Jcr4S01057.10, Jcr4S01059.30, Jcr4S01059.60, Jcr4S01060.10, Jcr4S01060.20, Jcr4S01060.30, Jcr4S01060.40, Jcr4S01060.50, Jcr4S01060.70, Jcr4S01061.10, Jcr4S01061.20, Jcr4S01061.30, Jcr4S01062.20,
Jcr4S01062.40, Jcr4S01064.10, Jcr4S01065.30, Jcr4S01065.50, Jcr4S01065.60, Jcr4S01066.10, Jcr4S01066.50, Jcr4S01066.60, Jcr4S01067.20, Jcr4S01067.30, Jcr4S01067.60, Jcr4S01068.20, Jcr4S01068.30, Jcr4S01070.10, Jcr4S01070.100, Jcr4S01070.70, Jcr4S01071.30, Jcr4S01071.50, Jcr4S01071.60, Jcr4S01072.10, Jcr4S01072.70, Jcr4S01073.30, Jcr4S01073.50, Jcr4S01074.20, Jcr4S01076.50,
Jcr4S01078.20, Jcr4S01081.40, Jcr4S01082.20, Jcr4S01083.30, Jcr4S01083.50, Jcr4S01084.20, Jcr4S01084.30, Jcr4S01086.100, Jcr4S01086.30, Jcr4S01086.40, Jcr4S01086.70, Jcr4S01086.80, Jcr4S01088.10, Jcr4S01088.30, Jcr4S01088.50, Jcr4S01089.60, Jcr4S01092.30, Jcr4S01092.40, Jcr4S01092.50, Jcr4S01095.30, Jcr4S01096.50, Jcr4S01098.20, Jcr4S01100.20, Jcr4S01101.20, Jcr4S01101.40,
Jcr4S01101.70, Jcr4S01101.90, Jcr4S01102.10, Jcr4S01102.100, Jcr4S01102.30, Jcr4S01102.70, Jcr4S01103.30, Jcr4S01103.50, Jcr4S01103.60, Jcr4S01104.10, Jcr4S01104.20, Jcr4S01104.40, Jcr4S01104.60, Jcr4S01104.70, Jcr4S01105.30, Jcr4S01105.50, Jcr4S01106.90, Jcr4S01110.40, Jcr4S01112.20, Jcr4S01113.10, Jcr4S01114.10, Jcr4S01114.60, Jcr4S01114.70, Jcr4S01114.80, Jcr4S01114.90,
Jcr4S01116.30, Jcr4S01116.50, Jcr4S01117.20, Jcr4S01118.30, Jcr4S01118.50, Jcr4S01119.40, Jcr4S01121.100, Jcr4S01121.120, Jcr4S01121.50, Jcr4S01121.70, Jcr4S01121.80, Jcr4S01122.10, Jcr4S01122.100, Jcr4S01122.30, Jcr4S01122.70, Jcr4S01122.90, Jcr4S01124.40, Jcr4S01124.50, Jcr4S01124.80, Jcr4S01125.20, Jcr4S01126.10, Jcr4S01127.10, Jcr4S01127.20, Jcr4S01127.40, Jcr4S01127.50,
Jcr4S01127.60, Jcr4S01127.70, Jcr4S01129.30, Jcr4S01129.50, Jcr4S01133.20, Jcr4S01133.30, Jcr4S01134.40, Jcr4S01134.50, Jcr4S01134.60, Jcr4S01136.50, Jcr4S01136.60, Jcr4S01138.10, Jcr4S01138.20, Jcr4S01139.20, Jcr4S01139.30, Jcr4S01140.20, Jcr4S01142.100, Jcr4S01144.20, Jcr4S01144.30, Jcr4S01144.40, Jcr4S01144.50, Jcr4S01146.50, Jcr4S01146.80, Jcr4S01147.10, Jcr4S01148.10,
Jcr4S01149.20, Jcr4S01149.30, Jcr4S01150.10, Jcr4S01150.20, Jcr4S01150.30, Jcr4S01150.70, Jcr4S01151.20, Jcr4S01151.40, Jcr4S01151.70, Jcr4S01151.80, Jcr4S01153.10, Jcr4S01153.30, Jcr4S01153.40, Jcr4S01154.10, Jcr4S01154.20, Jcr4S01155.10, Jcr4S01156.20, Jcr4S01156.30, Jcr4S01156.40, Jcr4S01156.60, Jcr4S01156.70, Jcr4S01156.90, Jcr4S01157.10, Jcr4S01157.40, Jcr4S01158.100,
Jcr4S01158.20, Jcr4S01158.30, Jcr4S01158.60, Jcr4S01158.70, Jcr4S01158.90, Jcr4S01159.10, Jcr4S01161.10, Jcr4S01161.50, Jcr4S01162.60, Jcr4S01163.10, Jcr4S01163.50, Jcr4S01163.70, Jcr4S01164.30, Jcr4S01164.70, Jcr4S01164.80, Jcr4S01165.10, Jcr4S01165.20, Jcr4S01165.40, Jcr4S01166.20, Jcr4S01166.40, Jcr4S01166.60, Jcr4S01167.10, Jcr4S01167.20, Jcr4S01168.20, Jcr4S01168.30,
Jcr4S01169.30, Jcr4S01169.40, Jcr4S01169.60, Jcr4S01169.70, Jcr4S01170.30, Jcr4S01171.20, Jcr4S01171.60, Jcr4S01173.20, Jcr4S01173.30, Jcr4S01174.50, Jcr4S01175.50, Jcr4S01175.70, Jcr4S01175.80, Jcr4S01176.20, Jcr4S01176.30, Jcr4S01176.50, Jcr4S01177.20, Jcr4S01177.50, Jcr4S01178.40, Jcr4S01179.20, Jcr4S01179.30, Jcr4S01179.50, Jcr4S01179.70, Jcr4S01180.20, Jcr4S01181.20,
Jcr4S01181.30, Jcr4S01183.100, Jcr4S01183.110, Jcr4S01183.20, Jcr4S01183.50, Jcr4S01183.60, Jcr4S01184.20, Jcr4S01184.30, Jcr4S01184.40, Jcr4S01184.60, Jcr4S01185.20, Jcr4S01185.30, Jcr4S01186.10, Jcr4S01186.100, Jcr4S01186.20, Jcr4S01186.50, Jcr4S01186.80, Jcr4S01186.90, Jcr4S01187.30, Jcr4S01187.70, Jcr4S01188.50, Jcr4S01188.70, Jcr4S01188.80, Jcr4S01189.20, Jcr4S01189.40,
Jcr4S01189.70, Jcr4S01190.10, Jcr4S01191.30, Jcr4S01192.30, Jcr4S01192.40, Jcr4S01193.90, Jcr4S01195.30, Jcr4S01195.50, Jcr4S01195.70, Jcr4S01195.80, Jcr4S01196.10, Jcr4S01196.100, Jcr4S01196.20, Jcr4S01196.90, Jcr4S01198.20, Jcr4S01198.30, Jcr4S01198.40, Jcr4S01200.10, Jcr4S01200.50, Jcr4S01201.60, Jcr4S01202.110, Jcr4S01203.50, Jcr4S01203.90, Jcr4S01204.40, Jcr4S01204.50,
Jcr4S01206.10, Jcr4S01206.30, Jcr4S01208.30, Jcr4S01210.20, Jcr4S01210.30, Jcr4S01211.30, Jcr4S01213.10, Jcr4S01213.20, Jcr4S01213.40, Jcr4S01214.100, Jcr4S01214.70, Jcr4S01214.80, Jcr4S01214.90, Jcr4S01215.110, Jcr4S01215.20, Jcr4S01215.30, Jcr4S01215.40, Jcr4S01215.50, Jcr4S01215.90, Jcr4S01217.60, Jcr4S01217.80, Jcr4S01217.90, Jcr4S01218.40, Jcr4S01220.30, Jcr4S01221.10,
Jcr4S01221.130, Jcr4S01221.30, Jcr4S01221.60, Jcr4S01221.70, Jcr4S01221.80, Jcr4S01222.30, Jcr4S01222.40, Jcr4S01222.60, Jcr4S01223.10, Jcr4S01223.20, Jcr4S01223.30, Jcr4S01223.40, Jcr4S01223.50, Jcr4S01225.10, Jcr4S01225.20, Jcr4S01227.10, Jcr4S01227.70, Jcr4S01229.20, Jcr4S01230.20, Jcr4S01230.30, Jcr4S01230.40, Jcr4S01230.70, Jcr4S01230.80, Jcr4S01232.10, Jcr4S01232.120,
Jcr4S01232.20, Jcr4S01232.70, Jcr4S01233.20, Jcr4S01233.50, Jcr4S01233.70, Jcr4S01234.10, Jcr4S01234.110, Jcr4S01234.20, Jcr4S01234.70, Jcr4S01234.90, Jcr4S01235.50, Jcr4S01236.30, Jcr4S01237.10, Jcr4S01237.100, Jcr4S01237.110, Jcr4S01237.50, Jcr4S01240.10, Jcr4S01242.50, Jcr4S01242.60, Jcr4S01242.70, Jcr4S01243.10, Jcr4S01245.10, Jcr4S01245.20, Jcr4S01245.30, Jcr4S01246.10,
Jcr4S01247.40, Jcr4S01251.10, Jcr4S01251.90, Jcr4S01252.10, Jcr4S01252.40, Jcr4S01253.20, Jcr4S01254.30, Jcr4S01255.10, Jcr4S01256.50, Jcr4S01256.60, Jcr4S01256.70, Jcr4S01257.10, Jcr4S01258.30, Jcr4S01260.30, Jcr4S01269.100, Jcr4S01269.60, Jcr4S01269.80, Jcr4S01270.10, Jcr4S01270.30, Jcr4S01270.80, Jcr4S01271.20, Jcr4S01271.40, Jcr4S01272.120, Jcr4S01272.20, Jcr4S01272.30,
Jcr4S01273.40, Jcr4S01274.10, Jcr4S01274.100, Jcr4S01274.110, Jcr4S01274.90, Jcr4S01275.10, Jcr4S01275.50, Jcr4S01276.150, Jcr4S01276.170, Jcr4S01276.50, Jcr4S01276.60, Jcr4S01277.10, Jcr4S01278.10, Jcr4S01278.20, Jcr4S01279.120, Jcr4S01279.20, Jcr4S01279.30, Jcr4S01279.40, Jcr4S01279.50, Jcr4S01279.90, Jcr4S01280.20, Jcr4S01280.70, Jcr4S01281.10, Jcr4S01281.40, Jcr4S01281.50,
Jcr4S01281.60, Jcr4S01283.10, Jcr4S01284.30, Jcr4S01284.50, Jcr4S01284.60, Jcr4S01284.70, Jcr4S01285.110, Jcr4S01285.70, Jcr4S01286.20, Jcr4S01286.50, Jcr4S01286.80, Jcr4S01288.20, Jcr4S01288.30, Jcr4S01288.40, Jcr4S01290.10, Jcr4S01290.50, Jcr4S01291.10, Jcr4S01291.20, Jcr4S01291.40, Jcr4S01291.60, Jcr4S01292.20, Jcr4S01293.30, Jcr4S01293.40, Jcr4S01295.20, Jcr4S01295.40,
Jcr4S01295.50, Jcr4S01297.20, Jcr4S01299.10, Jcr4S01301.20, Jcr4S01301.70, Jcr4S01302.30, Jcr4S01302.40, Jcr4S01302.50, Jcr4S01302.60, Jcr4S01302.80, Jcr4S01302.90, Jcr4S01303.10, Jcr4S01303.30, Jcr4S01303.40, Jcr4S01305.20, Jcr4S01306.20, Jcr4S01306.40, Jcr4S01307.20, Jcr4S01307.30, Jcr4S01308.10, Jcr4S01308.20, Jcr4S01308.40, Jcr4S01309.60, Jcr4S01310.100, Jcr4S01310.80,
Jcr4S01311.20, Jcr4S01311.30, Jcr4S01312.10, Jcr4S01312.20, Jcr4S01312.50, Jcr4S01313.40, Jcr4S01314.50, Jcr4S01314.60, Jcr4S01314.70, Jcr4S01314.90, Jcr4S01315.30, Jcr4S01315.40, Jcr4S01316.20, Jcr4S01317.20, Jcr4S01317.40, Jcr4S01317.60, Jcr4S01319.20, Jcr4S01319.40, Jcr4S01320.10, Jcr4S01320.40, Jcr4S01320.60, Jcr4S01321.20, Jcr4S01321.30, Jcr4S01322.100, Jcr4S01322.20,
Jcr4S01322.70, Jcr4S01323.20, Jcr4S01323.50, Jcr4S01323.60, Jcr4S01324.10, Jcr4S01324.110, Jcr4S01324.20, Jcr4S01324.30, Jcr4S01324.90, Jcr4S01325.20, Jcr4S01327.10, Jcr4S01328.10, Jcr4S01328.30, Jcr4S01329.10, Jcr4S01329.20, Jcr4S01330.10, Jcr4S01331.30, Jcr4S01332.10, Jcr4S01333.10, Jcr4S01333.30, Jcr4S01334.20, Jcr4S01334.60, Jcr4S01334.70, Jcr4S01337.10, Jcr4S01338.10,
Jcr4S01339.20, Jcr4S01340.20, Jcr4S01340.30, Jcr4S01340.50, Jcr4S01340.80, Jcr4S01341.20, Jcr4S01341.30, Jcr4S01341.40, Jcr4S01341.60, Jcr4S01342.20, Jcr4S01342.40, Jcr4S01343.30, Jcr4S01344.20, Jcr4S01344.40, Jcr4S01344.50, Jcr4S01344.80, Jcr4S01344.90, Jcr4S01345.30, Jcr4S01346.10, Jcr4S01346.20, Jcr4S01346.40, Jcr4S01347.10, Jcr4S01347.20, Jcr4S01347.30, Jcr4S01347.40,
Jcr4S01348.10, Jcr4S01349.20, Jcr4S01350.20, Jcr4S01350.50, Jcr4S01351.60, Jcr4S01351.70, Jcr4S01352.80, Jcr4S01352.90, Jcr4S01353.40, Jcr4S01353.50, Jcr4S01355.20, Jcr4S01355.30, Jcr4S01356.40, Jcr4S01356.50, Jcr4S01356.60, Jcr4S01357.10, Jcr4S01357.20, Jcr4S01357.30, Jcr4S01358.20, Jcr4S01358.70, Jcr4S01359.10, Jcr4S01359.30, Jcr4S01359.50, Jcr4S01360.30, Jcr4S01360.50,
Jcr4S01360.60, Jcr4S01361.40, Jcr4S01361.50, Jcr4S01362.30, Jcr4S01362.60, Jcr4S01362.90, Jcr4S01363.20, Jcr4S01363.70, Jcr4S01364.20, Jcr4S01365.10, Jcr4S01365.40, Jcr4S01365.50, Jcr4S01365.60, Jcr4S01367.30, Jcr4S01367.40, Jcr4S01368.20, Jcr4S01369.40, Jcr4S01370.10, Jcr4S01370.50, Jcr4S01372.10, Jcr4S01373.40, Jcr4S01374.10, Jcr4S01374.20, Jcr4S01375.30, Jcr4S01378.10,
Jcr4S01379.10, Jcr4S01379.20, Jcr4S01379.50, Jcr4S01379.60, Jcr4S01380.10, Jcr4S01382.20, Jcr4S01384.40, Jcr4S01385.100, Jcr4S01385.30, Jcr4S01385.40, Jcr4S01387.20, Jcr4S01387.30, Jcr4S01388.20, Jcr4S01390.10, Jcr4S01391.10, Jcr4S01391.100, Jcr4S01391.20, Jcr4S01391.30, Jcr4S01391.40, Jcr4S01391.70, Jcr4S01392.20, Jcr4S01392.40, Jcr4S01392.50, Jcr4S01394.20, Jcr4S01394.30,
Jcr4S01394.60, Jcr4S01396.10, Jcr4S01398.20, Jcr4S01398.40, Jcr4S01398.50, Jcr4S01398.70, Jcr4S01400.10, Jcr4S01402.30, Jcr4S01404.20, Jcr4S01404.50, Jcr4S01404.70, Jcr4S01404.80, Jcr4S01404.90, Jcr4S01406.40, Jcr4S01407.10, Jcr4S01409.10, Jcr4S01412.20, Jcr4S01413.10, Jcr4S01413.20, Jcr4S01414.30, Jcr4S01414.50, Jcr4S01415.40, Jcr4S01415.60, Jcr4S01415.80, Jcr4S01415.90,
Jcr4S01416.120, Jcr4S01416.20, Jcr4S01416.60, Jcr4S01416.70, Jcr4S01416.80, Jcr4S01416.90, Jcr4S01417.10, Jcr4S01417.20, Jcr4S01419.10, Jcr4S01420.40, Jcr4S01420.50, Jcr4S01420.60, Jcr4S01420.70, Jcr4S01420.80, Jcr4S01421.10, Jcr4S01421.30, Jcr4S01421.50, Jcr4S01421.60, Jcr4S01422.10, Jcr4S01422.20, Jcr4S01426.100, Jcr4S01426.30, Jcr4S01426.40, Jcr4S01426.50, Jcr4S01426.60,
Jcr4S01426.70, Jcr4S01426.80, Jcr4S01426.90, Jcr4S01428.30, Jcr4S01429.20, Jcr4S01429.70, Jcr4S01431.120, Jcr4S01431.20, Jcr4S01431.30, Jcr4S01431.40, Jcr4S01431.80, Jcr4S01433.10, Jcr4S01434.30, Jcr4S01436.50, Jcr4S01438.10, Jcr4S01440.10, Jcr4S01443.10, Jcr4S01444.10, Jcr4S01444.100, Jcr4S01444.20, Jcr4S01444.50, Jcr4S01444.70, Jcr4S01445.100, Jcr4S01445.120, Jcr4S01445.30,
Jcr4S01445.80, Jcr4S01445.90, Jcr4S01446.30, Jcr4S01447.20, Jcr4S01447.30, Jcr4S01447.60, Jcr4S01448.10, Jcr4S01448.30, Jcr4S01449.20, Jcr4S01450.30, Jcr4S01451.10, Jcr4S01452.20, Jcr4S01452.40, Jcr4S01452.60, Jcr4S01453.20, Jcr4S01455.10, Jcr4S01456.20, Jcr4S01456.40, Jcr4S01456.60, Jcr4S01458.20, Jcr4S01459.10, Jcr4S01459.30, Jcr4S01459.40, Jcr4S01460.40, Jcr4S01465.30,
Jcr4S01465.40, Jcr4S01465.50, Jcr4S01466.10, Jcr4S01466.30, Jcr4S01466.80, Jcr4S01467.20, Jcr4S01467.40, Jcr4S01470.80, Jcr4S01471.10, Jcr4S01473.10, Jcr4S01474.100, Jcr4S01474.110, Jcr4S01474.60, Jcr4S01474.80, Jcr4S01475.50, Jcr4S01475.60, Jcr4S01477.110, Jcr4S01477.30, Jcr4S01477.40, Jcr4S01477.80, Jcr4S01477.90, Jcr4S01478.40, Jcr4S01478.80, Jcr4S01479.60, Jcr4S01480.30,
Jcr4S01480.50, Jcr4S01480.60, Jcr4S01480.70, Jcr4S01481.40, Jcr4S01481.50, Jcr4S01482.20, Jcr4S01482.30, Jcr4S01483.10, Jcr4S01483.20, Jcr4S01484.20, Jcr4S01485.10, Jcr4S01485.40, Jcr4S01486.10, Jcr4S01486.20, Jcr4S01487.30, Jcr4S01488.40, Jcr4S01490.10, Jcr4S01490.30, Jcr4S01492.40, Jcr4S01493.30, Jcr4S01495.10, Jcr4S01495.20, Jcr4S01496.20, Jcr4S01496.50, Jcr4S01496.60,
Jcr4S01496.70, Jcr4S01497.20, Jcr4S01498.20, Jcr4S01499.10, Jcr4S01499.20, Jcr4S01501.10, Jcr4S01501.30, Jcr4S01502.20, Jcr4S01502.50, Jcr4S01503.10, Jcr4S01503.50, Jcr4S01504.20, Jcr4S01504.30, Jcr4S01505.10, Jcr4S01505.50, Jcr4S01506.10, Jcr4S01506.30, Jcr4S01506.40, Jcr4S01506.50, Jcr4S01506.60, Jcr4S01507.20, Jcr4S01508.30, Jcr4S01508.40, Jcr4S01508.60, Jcr4S01508.70
